Organism: Cardamine hirsuta
Source: MapMan bin assignment (PLAZA 5.0)

Genes assigned to this bin (3):
- CARHR111000
- CARHR234740
- CARHR255990

MapMan bin: Protein biosynthesis > ribosome biogenesis > large ribosomal subunit (LSU) > LSU proteome > component RPL14
Identifier: 17.1.2.1.15
Parent bin: Protein biosynthesis > ribosome biogenesis > large ribosomal subunit (LSU) > LSU proteome
